One subsystem of EMBL GEMs Mycoplasma putrefaciens KS1, a genome-scale metabolic model of Mycoplasma putrefaciens KS1: 3 reactions and 1 gene.
The model file names no subsystems; reactions are grouped by the subsystem or pathway that their identifiers have in BiGG, VMH, KEGG or MetaCyc, so a group may be only a fragment of its pathway.

1. Butyrate kinase, EC 2.7.2.7
   ATP + Butyrate (n-C4:0) → ADP + Butanoyl phosphate  (cytosol)

2. Phosphate butyryltransferase, EC 2.3.1.19
   Butanoyl-CoA + Phosphate ⇌ CoA + Butanoyl phosphate  (cytosol)
   Genes: WP_014035265.1

3. HCO3 equilibration reaction, EC 4.2.1.1
   CO2 + H2O ⇌ H+ + Bicarbonate  (cytosol)
   Genes: none (spontaneous)

Subsystem: Butanoate metabolism